Protein ubiquitination in Bipolaris zeicola 26-R-13

Class: Protein modification. Proteins placed by automatic annotation (unreviewed entries).

Member: small monomeric GTPase (EC 3.6.5.2). Genes: COCCADRAFT_90448 (W6YVR8)
  GTP + H2O = GDP + phosphate + H(+) [RHEA:19669]
Other members. Genes: COCCADRAFT_107717 (W6XNT0), COCCADRAFT_109016 (W6XS83), COCCADRAFT_6734 (W6Y039), COCCADRAFT_8839 (W6Y1I4), COCCADRAFT_99777 (W6Y262), COCCADRAFT_6150 (W6Y342), COCCADRAFT_4171 (W6Y406), COCCADRAFT_95811 (W6Y7S7), COCCADRAFT_89490 (W6Y8I0), COCCADRAFT_97115 (W6YC11), COCCADRAFT_3382 (W6YCH3), COCCADRAFT_105361 (W6YF89), COCCADRAFT_2542 (W6YFD2), COCCADRAFT_21338 (W6YNY5), COCCADRAFT_58341 (W6YPW4), COCCADRAFT_95070 (W6YQQ8), COCCADRAFT_83820 (W6Z302)
